MapMan bin: Cell wall organisation > cell wall proteins > hydroxyproline-rich glycoprotein activities > extensin activities > extensin glycosylation > hydroxyproline beta-1,4-arabinosyltransferase (HPAT)
Species: Manihot esculenta
Database: MapMan bin assignment (MapMan store resource 540)
Identifier: 21.4.1.3.3.2
Parent bin: Cell wall organisation > cell wall proteins > hydroxyproline-rich glycoprotein activities > extensin activities > extensin glycosylation

Genes assigned to this bin (4):
LOC110603603, LOC110608643, LOC110613373, LOC110618857
